UDP-alpha-D-glucuronate biosynthesis in Strongyloides venezuelensis

Class: Nucleotide-sugar biosynthesis. Proteins placed by automatic annotation (unreviewed entries).

Sub-pathway: UDP-alpha-D-glucuronate from UDP-alpha-D-glucose
Step 1 of 1: UDP-glucose 6-dehydrogenase (EC 1.1.1.22). Genes: A0A0K0EYW1, A0A0K0F470
  UDP-alpha-D-glucose + 2 NAD(+) + H2O = UDP-alpha-D-glucuronate + 2 NADH + 3 H(+) [RHEA:23596]
